One subsystem of EMBL GEMs Paraburkholderia xenovorans LB400, a genome-scale metabolic model of Paraburkholderia xenovorans LB400: 7 reactions and 11 genes.
The model file names no subsystems; reactions are grouped by the subsystem or pathway that their identifiers have in BiGG, VMH, KEGG or MetaCyc, so a group may be only a fragment of its pathway.

reaction | equation | compartment | EC | gene rule | PMID
Glutaminase | L-Glutamine + H2O -> L-Glutamate + Ammonium | periplasm | 6.3.5.5 | WP_011488159.1 | -
Glutamine synthetase | ATP + L-Glutamate + Ammonium -> ADP + L-Glutamine + H+ + Phosphate | cytosol | 6.3.1.2 | WP_007177776.1 or WP_011489007.1 | -
Glutaminase | L-Glutamine + H2O -> L-Glutamate + Ammonium | cytosol | 6.3.5.5 | WP_011488159.1 or WP_011490867.1 or WP_011492142.1 | -
Glutamate Decarboxylase | L-Glutamate + H+ -> 4-Aminobutanoate + CO2 | cytosol | 4.1.1.15 | WP_007179022.1 or WP_011493706.1 | -
Glutamate dehydrogenase  NAD | L-Glutamate + H2O + NAD+ -> 2-Oxoglutarate + H+ + NADH + Ammonium | cytosol | 1.4.1.4 | WP_011489819.1 or WP_011492412.1 | -
Glutamate dehydrogenase (NADP) | L-Glutamate + H2O + NADP+ <-> 2-Oxoglutarate + H+ + NADPH + Ammonium | cytosol | 1.4.1.4 | WP_011489819.1 | -
Glutamate synthase (NADPH) | 2-Oxoglutarate + L-Glutamine + H+ + NADPH -> 2 L-Glutamate + NADP+ | cytosol | 1.4.1.13 | WP_011490025.1 and WP_011490026.1 | -

Genes: WP_007177776.1, WP_011489007.1, WP_007179022.1, WP_011493706.1, WP_011489819.1, WP_011492412.1, WP_011488159.1, WP_011490867.1, WP_011492142.1, WP_011490025.1, WP_011490026.1

Subsystem: Glutamate metabolism